One subsystem of AGORA2 Lactobacillus salivarius salivarius UCC118, a genome-scale metabolic model of Lactobacillus salivarius salivarius UCC118, version 2.01: 9 reactions and 9 genes.
Reactions are grouped by the subsystem they have in other AGORA2 strains.

1. 4-hydroxy-tetrahydrodipicolinate synthase
   L-Aspartate 4-semialdehyde + Pyruvate ⇌ 4-hydroxy-tetrahydrodipicolinate + H2O + H+  (cytoplasm)
   Genes: 362948.14.719.peg

2. 4-hydroxy-tetrahydrodipicolinate reductase
   4-hydroxy-tetrahydrodipicolinate + H+ + NADH ⇌ H2O + NAD+ + 2,3,4,5-Tetrahydrodipicolinate  (cytoplasm)
   Genes: 362948.14.784.peg

3. L,L-diaminopimelate aminotransferase (irreversible)
   L-glutamate + H2O + H+ + 2,3,4,5-Tetrahydrodipicolinate → LL-2,6-Diaminoheptanedioate + 2-Oxoglutarate  (cytoplasm)
   Genes: 362948.14.544.peg

4. diaminopimelate epimerase, EC 5.1.1.7
   LL-2,6-Diaminoheptanedioate ⇌ meso-2,6-Diaminoheptanedioate  (cytoplasm)
   Genes: 362948.14.peg.931
   MetaNetX MNXR1432

5. diaminopimelate decarboxylase, EC 4.1.1.20
   meso-2,6-Diaminoheptanedioate + H+ → CO2 + L-lysine  (cytoplasm)
   Genes: 362948.14.265_21.peg
   MetaNetX MNXR1430

6. Acetyl-L,L-diaminopimelate aminotransferase, EC 2.6.1.-
   2-Oxoglutarate + N6-Acetyl-LL-2,6-diaminoheptanedioate ⇌ N Acetyl L 2 amino 6 oxopimelate + L-glutamate  (cytoplasm)
   Genes: 362948.14.545.peg
   MetaNetX MNXR36038

7. N-acetyl-L,L-diaminopimelate deacetylase irreversible
   H2O + N6-Acetyl-LL-2,6-diaminoheptanedioate → LL-2,6-Diaminoheptanedioate + Acetate  (cytoplasm)
   Genes: 362948.14.931_17.peg

8. dihydrodipicolinate synthase, EC 4.3.3.7
   L-Aspartate 4-semialdehyde + Pyruvate → 2,3-Dihydrodipicolinate + 2 H2O + H+  (cytoplasm)
   Genes: 362948.14.peg.719
   MetaNetX MNXR1557

9. dihydrodipicolinate reductase (NADPH), EC 1.3.1.26
   2,3-Dihydrodipicolinate + H+ + NADPH → NADP+ + 2,3,4,5-Tetrahydrodipicolinate  (cytoplasm)
   Genes: 362948.14.peg.784
   MetaNetX MNXR1556

Subsystem: Lysine metabolism